Organism: Brassica oleracea
Source: MapMan bin assignment (PLAZA 5.0)

Genes assigned to this bin (3):
- BolC4t26649H
- BolC4t27346H
- BolC8t51731H

MapMan bin: Protein homeostasis > ubiquitin-proteasome system > membrane-associated protein degradation > CDC48-NPL4-UFD1 chaperone complex > component UFD1
Identifier: 19.2.4.1.2
Parent bin: Protein homeostasis > ubiquitin-proteasome system > membrane-associated protein degradation > CDC48-NPL4-UFD1 chaperone complex
